Organism: Oryza glaberrima
Source: OglaberrimaCyc enzyme list, placed on PMN pathways by enzyme name (computationally predicted pathway/genome database)

Reactions in order:
1. a tetrahydrofolate + n-1 H2O => 5,6,7,8-tetrahydrofolate + n-1 L-glutamate (EC 3.4.19.9)
   enzyme: Folatepolyglutamate(n), encoded by ORGLA05G0200600
   follows step 2
2. a folylpolyglutamate(n) + L-glutamate + ATP => a folylpolyglutamate(n) + phosphate + ADP (EC 6.3.2.17)
   enzyme: Tetrahydrofolate synthase, encoded by ORGLA03G0006600

Genes (2): ORGLA05G0200600, ORGLA03G0006600

The pathway described above is: folate polyglutamylation II

Identifier: PWY-2161B-PMN
Pathway class: Folate Biosynthesis
Linked pathways: tetrahydrofolate biosynthesis II

Summary (from the reference record of this pathway):
General background: Folates represent key compounds involved in one-carbon metabolism including the biosynthesis of methionine, purines, thymidylate and panthotenate [PMID 11337394]. In general, tetrahydrofolates have a γ-linked polyglutamyl tail with up to seven residues linked to the first glutamate which are subject to ongoing synthesis and turnover [PMID 11960743]. The polyglutamyl tail has been discussed as critical pre-condition for enzyme activity; whereas in contrast to that most carriers prefer monoglutamates [PMID 11310973] About the pathway: There are two enzymes involved in this pathway, the folylpolyglutamate synthase that catalyzes the conversion of folates to polyglutamates and the γ-glutamyl hydrolase (also referred to as pteroyl-γ-glutamyl hydrolase that catalyzes the opposite reaction. Both folypolylglutamate synthase and γ-glutamyl hydrolase exist in Arabidopsis as small gene families. Three cDNA's encoded for folylpolyglutamate synthetase activity (FPGS) but did not exhibit any dihydrofolate synthetase activity (DHFS). The FPGS in generating the polyglutamylated isoforms prevent the transport of unconjugated tetrahydrofolates and process their cell-compartment-dependent biosynthesis [PMID 11752472]. The γ-glutamyl hydrolase has been shown to exist in Arabidopsis in a small family of genes that are tandemly arranged on chromosome 1. Two out of those three genes encoding for the hydrolase have been recombinant expressed and partially characterized in E. coli. They differ in terms of their cleavage pattern indicating that they may complement each other in hydrolyzing the polyglutamyl tail in vivo [PMID 15961386]. It is also interesting to notice the finding that folate deglutamylation may occur extracellularly in plants although the physiological meaning remains to be determined [PMID 8912628].
